Organism: Citrus clementina
Source: MapMan bin assignment (PLAZA 5.0)

Genes assigned to this bin (3):
- Ciclev10026873m.g
- Ciclev10033191m.g
- Ciclev10003011m.g

MapMan bin: Phytohormone action > signalling peptides > NCRP (non-cysteine-rich-peptide) category > IDL-peptide activity > IDA/IDL-precursor polypeptide
Identifier: 11.10.1.5.1
Parent bin: Phytohormone action > signalling peptides > NCRP (non-cysteine-rich-peptide) category > IDL-peptide activity
